A KEGG organism pathway
Organism: Escherichia ruysiae (Prokaryotes > Bacteria > Enterobacteria > Escherichia)
Genes are placed on KEGG's reference pathway by orthology. The organism may not use every step.

[Interactions and regulation (reference wiring, genes placed by orthology)]
  crr activates cyaA.
  cyaA is linked to crp via 3',5'-Cyclic AMP.
  crp induces expression of flhD and flhC.
  crp indirectly inhibits luxS.
  luxS is linked to R-THMF (relation type not given).
  dksA indirectly inhibits the complex of flhD + flhC.
  The complex of flhD + flhC induces expression of flgM, fliA and fliZ.
  fliA induces expression of pdeH.
  pdeH is linked to OSH18_01275 [ycgR] and pdeR via 3',5'-Cyclic diGMP.
  pdeR inhibits OSH18_01990 [ydaM] and mlrA.
  OSH18_01990 [ydaM] activates mlrA.
  mlrA induces expression of csgD.
  csgD induces expression of csgB, csgA, csgC and OSH18_03765 [adrB].
  OSH18_03765 [adrB] is linked to bcsA via 3',5'-Cyclic diGMP.
  flgM inhibits fliA.
  fliZ inhibits rpoS.
  rpoS induces expression of dgcQ/OSH18_00240 [yegE], pdeR, OSH18_01990 [ydaM], mlrA, csgD and OSH18_03765 [adrB].
  rpoS indirectly inhibits the complex of flhD + flhC.
  dgcQ/OSH18_00240 [yegE] is linked to OSH18_01275 [ycgR] and pdeR via 3',5'-Cyclic diGMP.
  Guanosine 3'-diphosphate 5'-triphosphate/Guanosine 3',5'-bis(diphosphate) indirectly inhibits the complex of flhD + flhC.
  Guanosine 3'-diphosphate 5'-triphosphate/Guanosine 3',5'-bis(diphosphate) activates rpoS.
  barA activates uvrY by phosphorylation.
  sdiA induces expression of uvrY.
  csrA represses expression of glgC, glgA and malP/glgP.
  csrA induces expression of flhD and flhC.
  arcB activates arcA by phosphorylation.
  rcsC activates rcsD by phosphorylation.
  rcsD activates rcsB by phosphorylation.
  Glycine is linked to gcvA (relation type not given).
  gcvA inhibits OSH18_19100 [gcvR].
  envZ activates ompR by phosphorylation.
  3',5'-Cyclic AMP is linked to crp (relation type not given).
  OSH18_01990 [ydaM] indirectly activates csgD.

[Genes]
  crr (OSH18_19360): PTS glucose transporter subunit IIA [K02777; EC 2.7.1.-]
  cyaA (OSH18_12595): class I adenylate cyclase [K05851; EC 4.6.1.1]
  crp (OSH18_10945): cAMP-activated global transcriptional regulator CRP [K10914]
  flhD (OSH18_01075): flagellar transcriptional regulator FlhD [K02403]
  flhC (OSH18_01080): flagellar transcriptional regulator FlhC [K02402]
  flgM (OSH18_04430): flagellar biosynthesis anti-sigma factor FlgM [K02398]
  fliA (OSH18_00915): RNA polymerase sigma factor FliA [K02405]
  fliZ (OSH18_00920): flagella biosynthesis regulatory protein FliZ [K02425]
  dksA (OSH18_08900): RNA polymerase-binding protein DksA [K06204]
  rpoS (OSH18_17955): RNA polymerase sigma factor RpoS [K03087]
  OSH18_00240: diguanylate cyclase [K21084; EC 2.7.7.65]
  dgcQ (OSH18_00765): cellulose biosynthesis regulator diguanylate cyclase DgcQ [K21085; EC 2.7.7.65]
  pdeH (OSH18_11780): cyclic-guanylate-specific phosphodiesterase [K21086; EC 3.1.4.52]
  OSH18_01275: flagellar brake protein [K21087]
  OSH18_01990: sensor domain-containing diguanylate cyclase [K21088; EC 2.7.7.65]
  pdeR (OSH18_01755): cyclic di-GMP phosphodiesterase [K14051; EC 3.1.4.52]
  mlrA (OSH18_20675): HTH-type transcriptional regulator MlrA [K21089]
  csgD (OSH18_04575): biofilm master transcriptional regulator CsgD [K04333]
  csgB (OSH18_04570): curli minor subunit CsgB [K04335]
  csgA (OSH18_04565): curli major subunit CsgA [K04334]
  csgC (OSH18_04560): curli assembly chaperone CsgC [K04336]
  OSH18_03765: cyclic diguanylate phosphodiesterase [K21090; EC 3.1.4.52]
  bcsA (OSH18_05140): UDP-forming cellulose synthase catalytic subunit [K00694; EC 2.4.1.12]
  bcsA (OSH18_11820): UDP-forming cellulose synthase catalytic subunit [K00694; EC 2.4.1.12]
  luxS (OSH18_18225): S-ribosylhomocysteine lyase [K07173; EC 4.4.1.21]
  wza (OSH18_00265): polysaccharide export protein Wza [K01991]
  sdiA (OSH18_00960): transcriptional regulator SdiA [K07782]
  barA (OSH18_17785): two-component sensor histidine kinase BarA [K07678; EC 2.7.13.3]
  uvrY (OSH18_00975): UvrY/SirA/GacA family response regulator transcription factor [K07689]
  csrA (OSH18_18180): carbon storage regulator CsrA [K03563]
  glgC (OSH18_11310): glucose-1-phosphate adenylyltransferase [K00975; EC 2.7.7.27]
  glgA (OSH18_11305): glycogen synthase GlgA [K00703; EC 2.4.1.21]
  malP (OSH18_11245): maltodextrin phosphorylase [K00688; EC 2.4.1.1]
  glgP (OSH18_11300): glycogen phosphorylase [K00688; EC 2.4.1.1]
  oxyR (OSH18_14135): DNA-binding transcriptional regulator OxyR [K04761]
  arcB (OSH18_10200): aerobic respiration two-component sensor histidine kinase ArcB [K07648; EC 2.7.13.3]
  arcA (OSH18_09590): two-component system response regulator ArcA [K07773]
  rcsC (OSH18_20200): two-component system sensor histidine kinase RcsC [K07677; EC 2.7.13.3]
  rcsD (OSH18_20210): phosphotransferase RcsD [K07676; EC 2.7.13.3]
  rcsB (OSH18_20205): response regulator transcription factor RcsB [K07687]
  rcsA (OSH18_00785): transcriptional regulator RcsA [K07781]
  gcvA (OSH18_17710): glycine cleavage system transcriptional regulator GcvA [K03566]
  OSH18_19100: glycine cleavage system transcriptional repressor [K03567]
  envZ (OSH18_11175): two-component system sensor histidine kinase EnvZ [K07638; EC 2.7.13.3]
  ompR (OSH18_11180): two-component system response regulator OmpR [K07659]

The pathway described above: Biofilm formation - Escherichia coli - Escherichia ruysiae
KEGG pathway eruy02026
Class: Cellular Processes > Cellular community - prokaryotes
